Organism: Conidiobolus coronatus NRRL 28638. Proteins placed by automatic annotation (unreviewed entries).

Sub-pathway: isopentenyl diphosphate from (R)-mevalonate
Step 1 of 3: mevalonate kinase (EC 2.7.1.36). Genes: CONCODRAFT_76580 (A0A137PJB3)
  (R)-mevalonate + ATP = (R)-5-phosphomevalonate + ADP + H(+) [RHEA:17065]
Step 3 of 3: diphosphomevalonate decarboxylase (EC 4.1.1.33). Genes: CONCODRAFT_77769 (A0A137PBZ7)
  (R)-5-diphosphomevalonate + ATP = isopentenyl diphosphate + ADP + CO2 + phosphate [RHEA:23732]

Pathway: isopentenyl diphosphate biosynthesis via mevalonate pathway (isoprenoid biosynthesis) in Conidiobolus coronatus NRRL 28638.
